Target: Asgr1
Organism: Mus musculus (translated from human by orthology)
Identifier: P34927
Protein name: Asialoglycoprotein receptor 1

Regulation collected from pathway and interaction resources:
1. Hsp90b1 (Endoplasmin) acts on Asgr1 [CellTalkDB, Fantom5, HPRD, iTALK; PMID 32196115, 12167617]
2. Hp (Haptoglobin) acts on Asgr1 [CellTalkDB, EMBRACE, Fantom5, STRING, iTALK; PMID 32196115]
3. Tg (Thyroglobulin) acts on Asgr1 [CellTalkDB, EMBRACE, Fantom5, HPRD, KEGG, Ramilowski2015, connectomeDB2020, iTALK; PMID 12477859]
4. Binding partners, no direction known: Cers2 [HINT, HPRD, IntAct, Lit-BM-17, SPIKE; PMID 11543633, 21988832, 17145710]